# Photosynthesis > photophosphorylation > linear electron flow > ferredoxin electron carrier activities > NADP-reduction-targeted ferredoxin (Fd)

Organism: Tarenaya hassleriana
Source: MapMan bin assignment (PLAZA 5.0)

Genes assigned to this bin (6):
- THA.LOC104800529
- THA.LOC104809615
- THA.LOC104815724
- THA.LOC104818480
- THA.LOC104819179
- THA.LOC104826425

Identifier: 1.1.5.1.1
Parent bin: Photosynthesis > photophosphorylation > linear electron flow > ferredoxin electron carrier activities
